Tryptophan metabolism - Acetivibrio clariflavus
KEGG pathway ccl00380
Organism: Acetivibrio clariflavus (Prokaryotes > Bacteria > Clostridia > Acetivibrio)
Derived from the reference map by orthology, which does not show that the pathway is active here.
Class: Metabolism > Amino acid metabolism

Reactions:
L-Formylkynurenine => L-Kynurenine. L-Formylkynurenine + H2O <=> Formate + L-Kynurenine (R01959, EC 3.5.1.9). Catalysed by arylformamidase: Clocl_0620.
Indole-3-acetaldehyde => Indole-3-acetate. Indole-3-acetaldehyde + NAD+ + H2O <=> Indole-3-acetate + NADH + H+ (R02678, EC 1.2.1.3). Catalysed by aldehyde dehydrogenase (NAD+): Clocl_3758.
Formylanthranilate => Anthranilate. Formylanthranilate + H2O <=> Formate + Anthranilate (R00988, EC 3.5.1.9). Catalysed by arylformamidase: Clocl_0620.
3-Hydroxykynurenamine => 4,8-Dihydroxyquinoline. 3-Hydroxykynurenamine + Oxygen <=> 4,8-Dihydroxyquinoline + Ammonia + Hydrogen peroxide (R04907, EC 1.4.3.4). Catalysed by monoamine oxidase: Clocl_0905.
5-Hydroxy-N-formylkynurenine => 5-Hydroxykynurenine. 5-Hydroxy-N-formylkynurenine + H2O <=> 5-Hydroxykynurenine + Formate (R04911, EC 3.5.1.9). Catalysed by arylformamidase: Clocl_0620.
5-Hydroxykynurenamine => 4,6-Dihydroxyquinoline. 5-Hydroxykynurenamine + H2O + Oxygen <=> 4,6-Dihydroxyquinoline + Ammonia + Hydrogen peroxide + H2O (R04908, EC 1.4.3.4). Catalysed by monoamine oxidase: Clocl_0905.
Serotonin => 5-Hydroxyindoleacetaldehyde. Serotonin + H2O + Oxygen <=> 5-Hydroxyindoleacetaldehyde + Ammonia + Hydrogen peroxide (R02908, EC 1.4.3.4). Catalysed by monoamine oxidase: Clocl_0905.
5-Hydroxyindoleacetaldehyde => 5-Hydroxyindoleacetate. 5-Hydroxyindoleacetaldehyde + NAD+ + H2O <=> 5-Hydroxyindoleacetate + H+ + NADH (R04903, EC 1.2.1.3). Catalysed by aldehyde dehydrogenase (NAD+): Clocl_3758.
Tryptamine => Indole-3-acetaldehyde. Tryptamine + H2O + Oxygen <=> Indole-3-acetaldehyde + Ammonia + Hydrogen peroxide (R02173, EC 1.4.3.4). Catalysed by monoamine oxidase: Clocl_0905.
